Pathway: Phenylalanine metabolism - Capillimicrobium parvum
KEGG pathway sbae00360
Organism: Capillimicrobium parvum (Prokaryotes > Bacteria > Actinomycetota > Capillimicrobium)
The steps and any description are KEGG's general ones. This genome's genes are matched to them by orthology.
Class: Metabolism > Amino acid metabolism

Trans-cinnamate degradation, trans-cinnamate => acetyl-CoA (module M00545, partly present):
(1) trans-Cinnamate => cis-3-(3-Carboxyethenyl)-3,5-cyclohexadiene-1,2-diol. trans-Cinnamate + Oxygen + NADH + H+ <=> cis-3-(3-Carboxyethenyl)-3,5-cyclohexadiene-1,2-diol + NAD+ (R06783, EC 1.14.12.19). Catalysed by 3-phenylpropionate/trans-cinnamate dioxygenase ferredoxin reductase component: ddmA1_2 (DSM104329_00885); 3-phenylpropionate/trans-cinnamate dioxygenase ferredoxin component: hcaC_2 (DSM104329_03107).
(2) cis-3-(3-Carboxyethenyl)-3,5-cyclohexadiene-1,2-diol => trans-2,3-Dihydroxycinnamate. Reaction R06785. No gene is listed for this step.
(3) From the substrate of step 1: trans-Cinnamate => trans-3-Hydroxycinnamate. Reaction R06781. No gene is listed for this step.
(4) trans-3-Hydroxycinnamate => trans-2,3-Dihydroxycinnamate. trans-3-Hydroxycinnamate + Oxygen + NADH + H+ <=> trans-2,3-Dihydroxycinnamate + H2O + NAD+ (R06787, EC 1.14.13.127). Catalysed by 3-(3-hydroxy-phenyl)propionate hydroxylase: tsdB (DSM104329_02548).
(5) trans-2,3-Dihydroxycinnamate => 2-Hydroxy-6-ketononatrienedioate. Reaction R06788. No gene is listed for this step.
(6) 2-Hydroxy-6-ketononatrienedioate => 2-Hydroxy-2,4-pentadienoate. 2-Hydroxy-6-ketononatrienedioate + H2O <=> 2-Hydroxy-2,4-pentadienoate + Fumarate (R06789, EC 3.7.1.14). Catalysed by 2-hydroxy-6-oxonona-2,4-dienedioate hydrolase: todF_1 (DSM104329_01247).
(7) 2-Hydroxy-2,4-pentadienoate => 4-Hydroxy-2-oxopentanoate. 2-Hydroxy-2,4-pentadienoate + H2O <=> 4-Hydroxy-2-oxopentanoate (R02601, EC 4.2.1.80). Catalysed by 2-keto-4-pentenoate hydratase: tesE_1 (DSM104329_01252), tesE_2 (DSM104329_04658).
(8) 4-Hydroxy-2-oxopentanoate => Acetaldehyde. Acetaldehyde + Pyruvate <=> 4-Hydroxy-2-oxopentanoate (R00750, EC 4.1.3.39). Catalysed by 4-hydroxy 2-oxovalerate aldolase: DSM104329_01249, DSM104329_04660.
(9) Acetaldehyde <=> Acetyl-CoA. Acetaldehyde + CoA + NAD+ <=> Acetyl-CoA + NADH + H+ (R00228, EC 1.2.1.10). Catalysed by acetaldehyde dehydrogenase: mhpF_1 (DSM104329_01250), mhpF_2 (DSM104329_04659).

Further reactions:
- Phenylacetyl-CoA => 2-(1,2-Epoxy-1,2-dihydrophenyl)acetyl-CoA. Phenylacetyl-CoA + Oxygen + NADPH + H+ <=> 2-(1,2-Epoxy-1,2-dihydrophenyl)acetyl-CoA + H2O + NADP+ (R09838, EC 1.14.13.149). Catalysed by ring-1,2-phenylacetyl-CoA epoxidase subunit PaaE: paaE (DSM104329_01455).
- 2-(1,2-Epoxy-1,2-dihydrophenyl)acetyl-CoA <=> 2-Oxepin-2(3H)-ylideneacetyl-CoA (R09837, EC 5.3.3.18). Catalysed by 2-(1,2-epoxy-1,2-dihydrophenyl)acetyl-CoA isomerase: paaG_1 (DSM104329_01934), paaF_3 (DSM104329_01947), paaG_2 (DSM104329_02752).
- 3-Oxo-5,6-dehydrosuberyl-CoA => 5-Carboxy-2-pentenoyl-CoA. 3-Oxo-5,6-dehydrosuberyl-CoA + CoA <=> 5-Carboxy-2-pentenoyl-CoA + Acetyl-CoA (R09839, EC 2.3.1.223). Catalysed by 2-(1,2-epoxy-1,2-dihydrophenyl)acetyl-CoA isomerase: paaG_1, paaF_3, paaG_2.
- (3S)-3-Hydroxyadipyl-CoA => 3-Oxoadipyl-CoA. (3S)-3-Hydroxyadipyl-CoA + NAD+ <=> 3-Oxoadipyl-CoA + NADH + H+ (R06941, EC 1.1.1.157). Catalysed by 3-hydroxybutyryl-CoA dehydrogenase: fadB2 (DSM104329_03404), paaH_2 (DSM104329_04050), hbd (DSM104329_04299).
- 2-Hydroxy-6-oxonona-2,4-diene-1,9-dioate => Succinate + 2-Hydroxy-2,4-pentadienoate. 2-Hydroxy-2,4-pentadienoate + Succinate <=> 2-Hydroxy-6-oxonona-2,4-diene-1,9-dioate + H2O (R02603, EC 3.7.1.14). Catalysed by 2-hydroxy-6-oxonona-2,4-dienedioate hydrolase: todF_1.
- 3-(3-Hydroxyphenyl)propanoic acid => 3-(2,3-Dihydroxyphenyl)propanoate. 3-(3-Hydroxyphenyl)propanoic acid + Oxygen + NADH + H+ <=> 3-(2,3-Dihydroxyphenyl)propanoate + H2O + NAD+ (R06786, EC 1.14.13.127). Catalysed by 3-(3-hydroxy-phenyl)propionate hydroxylase: tsdB.
- Phenylpropanoate => cis-3-(Carboxy-ethyl)-3,5-cyclo-hexadiene-1,2-diol. Phenylpropanoate + Oxygen + NADH + H+ <=> cis-3-(Carboxy-ethyl)-3,5-cyclo-hexadiene-1,2-diol + NAD+ (R06782, EC 1.14.12.19). Catalysed by 3-phenylpropionate/trans-cinnamate dioxygenase ferredoxin reductase component: ddmA1_2; 3-phenylpropionate/trans-cinnamate dioxygenase ferredoxin component: hcaC_2.
- Phenylpyruvate <=> L-Phenylalanine. L-Phenylalanine + 2-Oxoglutarate <=> Phenylpyruvate + L-Glutamate (R00694, EC 2.6.1.9). Catalysed by histidinol-phosphate aminotransferase: pat_1 (DSM104329_02189).
- D-Phenylalanine => Phenylpyruvate. D-Phenylalanine + H2O + Quinone <=> Phenylpyruvate + Ammonia + Hydroquinone (R01374, EC 1.4.5.1). Catalysed by D-amino-acid dehydrogenase: dadA1 (DSM104329_02055).
- Phenylacetaldehyde <=> Phenylacetic acid. Phenylacetaldehyde + NAD+ + H2O <=> Phenylacetic acid + NADH + H+ (R02536, EC 1.2.1.39). Catalysed by phenylacetaldehyde dehydrogenase: feaB (DSM104329_00948), styD_2 (DSM104329_02418).
- 2-Phenylacetamide => Phenylacetic acid. 2-Phenylacetamide + H2O <=> Phenylacetic acid + Ammonia (R02540, EC 3.5.1.4). Catalysed by amidase: amiB2 (DSM104329_01871), gatA_4 (DSM104329_02951), gatA_5 (DSM104329_03444), nylA (DSM104329_05588).
- L-Phenylalanine => 2-Phenylacetamide. L-Phenylalanine + Oxygen <=> 2-Phenylacetamide + CO2 (R00698, EC 1.11.1.21). Catalysed by catalase-peroxidase: katG (DSM104329_01099).
- Phenethylamine <=> Phenylacetaldehyde. Phenethylamine + Oxygen + H2O <=> Phenylacetaldehyde + Ammonia + Hydrogen peroxide (R02613, EC 1.4.3.21, 1.4.3.4). Catalysed by monoamine oxidase: DSM104329_05364; primary-amine oxidase: maoII_1 (DSM104329_00195), maoI_1 (DSM104329_00918), maoII_2 (DSM104329_02390), maoII_3 (DSM104329_02419), maoI_2 (DSM104329_02795).
- Phenylethyl alcohol <=> Phenylacetaldehyde. Phenylethyl alcohol + NAD+ <=> Phenylacetaldehyde + NADH + H+ (R02611, EC 1.1.1.90). Catalysed by aryl-alcohol dehydrogenase: xylB_3 (DSM104329_02884).
